One subsystem of AGORA2 Clostridium dakarense FF1, a genome-scale metabolic model of Clostridium dakarense FF1, version 2.01: 136 reactions and 152 genes.

1. 1,2 diacylglycerol transport (extracellular to cytoplasm, n-C18:0)
   1,2-Diacyl-sn-glycerol (dioctadecanoyl, n-C18:0) [extracellular space] => 1,2-Diacyl-sn-glycerol (dioctadecanoyl, n-C18:0) [cytosol]

2. meso-2,6-Diaminoheptanedioate transport via proton symport, reversible
   meso-2,6-Diaminoheptanedioate [extracellular space] + H+ [extracellular space] <=> meso-2,6-Diaminoheptanedioate [cytosol] + H+ [cytosol]

3. 4-Hydroxybenzoate transport via proton symport
   4-hydroxybenzoate [extracellular space] + H+ [extracellular space] <=> 4-hydroxybenzoate [cytosol] + H+ [cytosol]

4. Acetoacetate Transport via Proton Symport
   Acetoacetate [extracellular space] + H+ [extracellular space] <=> Acetoacetate [cytosol] + H+ [cytosol]
   Genes: BN899_RS15035

5. Acetaldehyde Reversible Transport
   Acetaldehyde [extracellular space] <=> Acetaldehyde [cytosol]

6. N-Acetyl-D-glucosamine transport via PEP:Pyr PTS, EC 2.7.1.69
   N-acetyl-D-glucosamine [extracellular space] + Phosphoenolpyruvate [cytosol] => N-acetyl-D-glucosamine 6-phosphate(2-) [cytosol] + Pyruvate [cytosol]
   Genes: BN899_RS00525 and unknown gene and (BN899_RS13810 or BN899_RS02045) and (BN899_RS02045 or BN899_RS13810)

7. Adenosylcobalamin transport via ABC system
   Adenosylcobalamin [extracellular space] + ATP [cytosol] + H2O [cytosol] => Adenosylcobalamin [cytosol] + ADP [cytosol] + H+ [cytosol] + phosphate [cytosol]
   Genes: (BN899_RS00970 or BN899_RS13750 or BN899_RS09840) and (BN899_RS00965 or BN899_RS09845 or BN899_RS17015) and (BN899_RS09850 or BN899_RS17020)

8. L-alanyl-L-aspartate transport via ABC system
   L-alanyl-L-aspartate [extracellular space] + ATP [cytosol] + H2O [cytosol] => ADP [cytosol] + L-alanyl-L-aspartate [cytosol] + H+ [cytosol] + phosphate [cytosol]
   Genes: BN899_RS12595 or BN899_RS12605 or BN899_RS12600 or BN899_RS08640 or BN899_RS12620

9. L-alanyl-L-glutamine transport via ABC system
   L-alanyl-L-glutamine [extracellular space] + ATP [cytosol] + H2O [cytosol] => ADP [cytosol] + L-alanyl-L-glutamine [cytosol] + H+ [cytosol] + phosphate [cytosol]
   Genes: BN899_RS12595 or BN899_RS12605 or BN899_RS12600 or BN899_RS08640 or BN899_RS12620

10. L-alanyl-L-glutamate transport via ABC system
   L-alanyl-L-glutamate [extracellular space] + ATP [cytosol] + H2O [cytosol] => ADP [cytosol] + L-alanyl-L-glutamate [cytosol] + H+ [cytosol] + phosphate [cytosol]
   Genes: BN899_RS12595 or BN899_RS12605 or BN899_RS12600 or BN899_RS08640 or BN899_RS12620

11. L-alanylglycine transport via ABC system
   L-alanylglycine [extracellular space] + ATP [cytosol] + H2O [cytosol] => ADP [cytosol] + L-alanylglycine [cytosol] + H+ [cytosol] + phosphate [cytosol]
   Genes: BN899_RS12595 or BN899_RS12605 or BN899_RS12600 or BN899_RS08640 or BN899_RS12620

12. L-alanyl-L-histidine transport via ABC system
   L-alanyl-L-histidine [extracellular space] + ATP [cytosol] + H2O [cytosol] => ADP [cytosol] + L-alanyl-L-histidine [cytosol] + H+ [cytosol] + phosphate [cytosol]
   Genes: BN899_RS12595 or BN899_RS12605 or BN899_RS12600 or BN899_RS08640 or BN899_RS12620

13. L-alanyl-L-leucine transport via ABC system
   L-alanyl-L-leucine [extracellular space] + ATP [cytosol] + H2O [cytosol] => ADP [cytosol] + L-alanyl-L-leucine [cytosol] + H+ [cytosol] + phosphate [cytosol]
   Genes: BN899_RS12595 or BN899_RS12605 or BN899_RS12600 or BN899_RS08640 or BN899_RS12620

14. L-alanyl-L-threonine transport via ABC system
   L-alanyl-L-threonine [extracellular space] + ATP [cytosol] + H2O [cytosol] => ADP [cytosol] + L-alanyl-L-threonine [cytosol] + H+ [cytosol] + phosphate [cytosol]
   Genes: BN899_RS12595 or BN899_RS12605 or BN899_RS12600 or BN899_RS08640 or BN899_RS12620

15. L-Alanine Reversible Transport via Proton Symport
   L-alanine [extracellular space] + H+ [extracellular space] <=> L-alanine [cytosol] + H+ [cytosol]
   Genes: BN899_RS10330 or BN899_RS10335

16. arbutin transport via PEP:Pyr PTS
   Arbutin [extracellular space] + Phosphoenolpyruvate [cytosol] => Arbutin 6-phosphate [cytosol] + Pyruvate [cytosol]
   Genes: (BN899_RS04610 or BN899_RS13805) and (BN899_RS13805 or BN899_RS04610) and BN899_RS00525 and (BN899_RS13805 or BN899_RS04610) and unknown gene

17. L-arabinose transport via ABC system, EC 3.6.3.17
   L-arabinose [extracellular space] + ATP [cytosol] + H2O [cytosol] => ADP [cytosol] + L-arabinose [cytosol] + H+ [cytosol] + phosphate [cytosol]
   Genes: ((BN899_RS03910 or BN899_RS13180 or BN899_RS11690) and (BN899_RS13175 or BN899_RS11680 or BN899_RS03905) and BN899_RS11685) or BN899_RS10445

18. L arginine transport in via proton symport
   L-arginine [extracellular space] + H+ [extracellular space] => L-arginine [cytosol] + H+ [cytosol]

19. Y+Lat2 Utilized Transport
   L-arginine [extracellular space] + Ornithine [cytosol] <=> L-arginine [cytosol] + Ornithine [extracellular space]
   Genes: BN899_RS15555 or BN899_RS10955 or BN899_RS00265

20. arsenobetaine transport in via proton symport
   Arsenobetaine [extracellular space] + H+ [extracellular space] <=> Arsenobetaine [cytosol] + H+ [cytosol]
   Genes: BN899_RS00715

21. arsenite transport via diffusion
   arsenite [extracellular space] <=> arsenite [cytosol]
   Genes: BN899_RS10340

22. Arsenate transport via permease
   arsenate [extracellular space] <=> arsenate [cytosol]
   Genes: BN899_RS10340

23. L-aspartate reversible transport via proton symport
   L-aspartate [extracellular space] + H+ [extracellular space] <=> L-aspartate [cytosol] + H+ [cytosol]

24. Biotin transport via ABC system
   ATP [cytosol] + Biotin [extracellular space] + H2O [cytosol] => ADP [cytosol] + Biotin [cytosol] + H+ [cytosol] + phosphate [cytosol]
   Genes: BN899_RS10205

25. butanesulfonate transport via ABC system
   ATP [cytosol] + butanesulfonate [extracellular space] + H2O [cytosol] => ADP [cytosol] + butanesulfonate [cytosol] + H+ [cytosol] + phosphate [cytosol]
   Genes: (BN899_RS16750 or BN899_RS13895) and unknown genes

26. Butyrate Transport via Proton Symport, Reversible
   Butyrate [extracellular space] + H+ [extracellular space] <=> Butyrate [cytosol] + H+ [cytosol]
   Genes: BN899_RS15035

27. Calcium transport via proton antiport, irreversible
   calcium(2+) [extracellular space] + H+ [cytosol] => calcium(2+) [cytosol] + H+ [extracellular space]

28. Cob(1)alamin transport via ABC system, EC 3.6.3.33
   ATP [cytosol] + Cob(I)alamin [extracellular space] + H2O [cytosol] => ADP [cytosol] + Cob(I)alamin [cytosol] + H+ [cytosol] + phosphate [cytosol]
   Genes: (BN899_RS17020 or BN899_RS09850) and unknown gene and (BN899_RS00970 or BN899_RS13750 or BN899_RS09840) and (BN899_RS09845 or BN899_RS17015 or BN899_RS00965)

29. Cob(II)alamin transport via ABC system
   ATP [cytosol] + Cob(II)alamin [extracellular space] + H2O [cytosol] => ADP [cytosol] + Cob(II)alamin [cytosol] + H+ [cytosol] + phosphate [cytosol]
   Genes: (BN899_RS00965 or BN899_RS09845 or BN899_RS17015) and (BN899_RS13750 or BN899_RS00970 or BN899_RS09840) and (BN899_RS09850 or BN899_RS17020)

30. cadmium transport out via ABC system, EC 3.6.3.3, 3.6.3.46
   ATP [cytosol] + Cadmium [cytosol] + H2O [cytosol] => ADP [cytosol] + Cadmium [extracellular space] + H+ [cytosol] + phosphate [cytosol]
   Genes: BN899_RS08680 or BN899_RS06165 or BN899_RS11975 or BN899_RS13815

31. cellobiose transport via PEPPyr PTS
   cellobiose [extracellular space] + Phosphoenolpyruvate [cytosol] => 6-Phospho-beta-D-glucosyl-(1,4)-D-glucose [cytosol] + Pyruvate [cytosol]
   Genes: ((BN899_RS02900 or BN899_RS04340 or BN899_RS16705) and (BN899_RS16715 or BN899_RS04360 or BN899_RS02885)) or (BN899_RS04345 or BN899_RS02895 or BN899_RS01865)

32. L-cysteinylglycine transport via ABC system
   ATP [cytosol] + L-cysteinylglycine [extracellular space] + H2O [cytosol] => ADP [cytosol] + L-cysteinylglycine [cytosol] + H+ [cytosol] + phosphate [cytosol]
   Genes: BN899_RS12595 or BN899_RS12605 or BN899_RS12600 or BN899_RS08640 or BN899_RS12620

33. CO2 Transporter via Diffusion
   CO2 [extracellular space] <=> CO2 [cytosol]

34. cobalt transport in/out via permease (no H+)
   Co2+ [cytosol] <=> Co2+ [extracellular space]
   Genes: BN899_RS06720

35. cytosine transport inout via proton symporter
   cytosine [extracellular space] + H+ [extracellular space] <=> cytosine [cytosol] + H+ [cytosol]
   Genes: unknown gene and BN899_RS03880

36. D-Alanine Transport via Proton Symport
   D-alanine [extracellular space] + H+ [extracellular space] <=> D-alanine [cytosol] + H+ [cytosol]
   Genes: BN899_RS10330 or BN899_RS10335

37. 2-dehydro-3-deoxy-D-gluconate transport via proton symport, reversible
   2-Dehydro-3-deoxy-D-gluconate [extracellular space] + H+ [extracellular space] <=> 2-Dehydro-3-deoxy-D-gluconate [cytosol] + H+ [cytosol]
   Genes: BN899_RS04770

38. Deoxyribose transport via ABC system
   ATP [cytosol] + 2-deoxy-D-ribose [extracellular space] + H2O [cytosol] => ADP [cytosol] + 2-deoxy-D-ribose [cytosol] + H+ [cytosol] + phosphate [cytosol]
   Genes: (BN899_RS05225 or BN899_RS05520) and (BN899_RS05525 or BN899_RS05230) and (BN899_RS05510 or BN899_RS05215) and (BN899_RS05220 or BN899_RS05515)

39. Ethanolamine transport in via proton symport
   Ethanolamine [extracellular space] + H+ [extracellular space] => Ethanolamine [cytosol] + H+ [cytosol]
   Genes: BN899_RS07200

40. ethanesulfonate transport via ABC system
   ATP [cytosol] + ethanesulfonate [extracellular space] + H2O [cytosol] => ADP [cytosol] + ethanesulfonate [cytosol] + H+ [cytosol] + phosphate [cytosol]
   Genes: unknown gene and (BN899_RS13895 or BN899_RS16750) and unknown gene

41. ethanol reversible transport via proton symport
   Ethanol [extracellular space] + H+ [extracellular space] <=> Ethanol [cytosol] + H+ [cytosol]

42. iron (II) transport via ABC system
   ATP [cytosol] + Fe2+ [extracellular space] + H2O [cytosol] => ADP [cytosol] + Fe2+ [cytosol] + H+ [cytosol] + phosphate [cytosol]
   Genes: BN899_RS12855 or BN899_RS09770 or BN899_RS04725

43. iron (III) transport via ABC system, EC 3.6.3.30
   ATP [cytosol] + Fe3+ [extracellular space] + H2O [cytosol] => ADP [cytosol] + Fe3+ [cytosol] + H+ [cytosol] + phosphate [cytosol]

44. Ferrichrome transport via ABC module
   ATP [cytosol] + Ferrichrome [extracellular space] + H2O [cytosol] => ADP [cytosol] + Ferrichrome [cytosol] + H+ [cytosol] + phosphate [cytosol]
   Genes: (BN899_RS12275 or BN899_RS12280) and BN899_RS12270 and BN899_RS12265

45. iron (III) dicitrate transport via ABC system
   ATP [cytosol] + 2 Citrate [extracellular space] + Fe3+ [extracellular space] + H2O [cytosol] => ADP [cytosol] + 2 Citrate [cytosol] + Fe3+ [cytosol] + H+ [cytosol] + phosphate [cytosol]
   Genes: BN899_RS13735 or (BN899_RS13745 or BN899_RS13740)

46. Folate Transport via Proton Symport
   Folate [extracellular space] + H+ [extracellular space] <=> Folate [cytosol] + H+ [cytosol]

47. formate transport in via proton symport
   Formate [extracellular space] + H+ [extracellular space] <=> Formate [cytosol] + H+ [cytosol]
   Genes: BN899_RS12660 or BN899_RS12655 or BN899_RS03825

48. D-fructose transport via PEP:Pyr PTS
   D-Fructose [extracellular space] + Phosphoenolpyruvate [cytosol] => D-Fructose 1-phosphate [cytosol] + Pyruvate [cytosol]
   Genes: BN899_RS04140 and BN899_RS04140 and BN899_RS00525 and unknown gene and BN899_RS04140

49. fumarate reversible transport via symport
   Fumarate [extracellular space] + H+ [extracellular space] <=> Fumarate [cytosol] + H+ [cytosol]
   Genes: BN899_RS13355

50. Galactitol transport via PEP:Pyr PTS
   galactitol [extracellular space] + Phosphoenolpyruvate [cytosol] => Galactitol 1-phosphate [cytosol] + Pyruvate [cytosol]
   Genes: unknown genes and BN899_RS00525 and unknown genes

51. D-galactose transport via ABC system, EC 3.6.3.17
   ATP [cytosol] + D-Galactose [extracellular space] + H2O [cytosol] => ADP [cytosol] + D-Galactose [cytosol] + H+ [cytosol] + phosphate [cytosol]
   Genes: BN899_RS03420 and BN899_RS03425 and BN899_RS03430

52. D-glucosamine transport via PEP:Pyr PTS
   D-Glucosamine [extracellular space] + Phosphoenolpyruvate [cytosol] => D-Glucosamine 6-phosphate [cytosol] + Pyruvate [cytosol]
   Genes: unknown gene and BN899_RS00525

53. D-glucose transport via ABC system, EC 3.6.3.17
   ATP [cytosol] + D-glucose [extracellular space] + H2O [cytosol] => ADP [cytosol] + D-glucose [cytosol] + H+ [cytosol] + phosphate [cytosol]
   Genes: (BN899_RS11685 and (BN899_RS11680 or BN899_RS13175 or BN899_RS03905) and (BN899_RS11690 or BN899_RS13180 or BN899_RS03910)) or BN899_RS10445

54. D-glucose transport via PEP:Pyr PTS
   D-glucose [extracellular space] + Phosphoenolpyruvate [cytosol] => D-Glucose 6-phosphate [cytosol] + Pyruvate [cytosol]
   Genes: (BN899_RS00655 and BN899_RS00655 and BN899_RS00655) or (BN899_RS00655 and BN899_RS00525 and unknown gene and BN899_RS00655 and BN899_RS00655) or (BN899_RS03935 and BN899_RS03935)

55. L-glutamate transport via proton symport, reversible
   L-glutamate [extracellular space] + H+ [extracellular space] <=> L-glutamate [cytosol] + H+ [cytosol]
   Genes: BN899_RS16945 or BN899_RS11185 or BN899_RS00545 or BN899_RS02790

56. Glycyl-L-asparagine transport via ABC system
   ATP [cytosol] + Glycyl-L-asparagine [extracellular space] + H2O [cytosol] => ADP [cytosol] + Glycyl-L-asparagine [cytosol] + H+ [cytosol] + phosphate [cytosol]
   Genes: BN899_RS12595 or BN899_RS12605 or BN899_RS12600 or BN899_RS08640 or BN899_RS12620

57. Glycyl-L-aspartate transport via ABC system
   ATP [cytosol] + Glycyl-L-aspartate [extracellular space] + H2O [cytosol] => ADP [cytosol] + Glycyl-L-aspartate [cytosol] + H+ [cytosol] + phosphate [cytosol]
   Genes: BN899_RS12595 or BN899_RS12605 or BN899_RS12600 or BN899_RS08640 or BN899_RS12620

58. Glycine betaine transport via ABC system
   ATP [cytosol] + glycine betaine [extracellular space] + H2O [cytosol] => ADP [cytosol] + glycine betaine [cytosol] + H+ [cytosol] + phosphate [cytosol]
   Genes: BN899_RS08655

59. Glycine betaine transport via proton symport, reversible
   glycine betaine [extracellular space] + H+ [extracellular space] <=> glycine betaine [cytosol] + H+ [cytosol]
   Genes: BN899_RS00715

60. glycerol-3-phosphate transport in via proton symport
   Glycerol 3-phosphate [extracellular space] + H+ [extracellular space] <=> Glycerol 3-phosphate [cytosol] + H+ [cytosol]
   Genes: BN899_RS13265

61. Gly-Cys ABC transporter
   ATP [cytosol] + Gly-Cys [extracellular space] + H2O [cytosol] => ADP [cytosol] + Gly-Cys [cytosol] + H+ [cytosol] + phosphate [cytosol]
   Genes: BN899_RS12595 or BN899_RS12605 or BN899_RS12600 or BN899_RS08640 or BN899_RS12620

62. Glycerol Transport via Channel
   Glycerol [cytosol] <=> Glycerol [extracellular space]
   Genes: BN899_RS06040 or BN899_RS06990

63. Glycyl-L-glutamine transport via ABC system
   ATP [cytosol] + Glycyl-L-glutamine [extracellular space] + H2O [cytosol] => ADP [cytosol] + Glycyl-L-glutamine [cytosol] + H+ [cytosol] + phosphate [cytosol]
   Genes: BN899_RS12595 or BN899_RS12605 or BN899_RS12600 or BN899_RS08640 or BN899_RS12620

64. Glycyl-L-glutamate transport via ABC system
   ATP [cytosol] + Glycyl-L-glutamate [extracellular space] + H2O [cytosol] => ADP [cytosol] + Glycyl-L-glutamate [cytosol] + H+ [cytosol] + phosphate [cytosol]
   Genes: BN899_RS12595 or BN899_RS12605 or BN899_RS12600 or BN899_RS08640 or BN899_RS12620

65. Transport of Glycylleucine by the Apical Pept1 Amino Acid Transporters
   Glycylleucine [extracellular space] + H+ [extracellular space] => Glycylleucine [cytosol] + H+ [cytosol]
   Genes: BN899_RS12595 or BN899_RS12605 or BN899_RS12600 or BN899_RS08640 or BN899_RS12620

66. Glycyl-L-methionine transport via ABC system
   ATP [cytosol] + Glycyl-L-methionine [extracellular space] + H2O [cytosol] => ADP [cytosol] + Glycyl-L-methionine [cytosol] + H+ [cytosol] + phosphate [cytosol]
   Genes: BN899_RS12595 or BN899_RS12605 or BN899_RS12600 or BN899_RS08640 or BN899_RS12620

67. Glycyl-L-phenylalanine transport via ABC system
   ATP [cytosol] + Glycylphenylalanine [extracellular space] + H2O [cytosol] => ADP [cytosol] + Glycylphenylalanine [cytosol] + H+ [cytosol] + phosphate [cytosol]
   Genes: BN899_RS12595 or BN899_RS12605 or BN899_RS12600 or BN899_RS08640 or BN899_RS12620

68. Glycyl-L-proline transport via ABC system
   ATP [cytosol] + Glycylproline [extracellular space] + H2O [cytosol] => ADP [cytosol] + Glycylproline [cytosol] + H+ [cytosol] + phosphate [cytosol]
   Genes: BN899_RS12595 or BN899_RS12605 or BN899_RS12600 or BN899_RS08640 or BN899_RS12620

69. Glycyl-L-tyrosine transport via ABC system
   ATP [cytosol] + Glycyl-L-tyrosine [extracellular space] + H2O [cytosol] => ADP [cytosol] + Glycyl-L-tyrosine [cytosol] + H+ [cytosol] + phosphate [cytosol]
   Genes: BN899_RS12595 or BN899_RS12605 or BN899_RS12600 or BN899_RS08640 or BN899_RS12620

70. glycine reversible transport via sodium symport
   Glycine [extracellular space] + Sodium [extracellular space] <=> Glycine [cytosol] + Sodium [cytosol]
   Genes: BN899_RS07085

71. H2O Transport via Diffusion
   H2O [extracellular space] <=> H2O [cytosol]

72. Heme transport via ABC system, EC 3.6.3.41
   ATP [cytosol] + H2O [cytosol] + Protoheme [extracellular space] => ADP [cytosol] + H+ [cytosol] + Protoheme [cytosol] + phosphate [cytosol]

73. hexanesulfonate transport via ABC system
   ATP [cytosol] + H2O [cytosol] + hexanesulfonate [extracellular space] => ADP [cytosol] + H+ [cytosol] + hexanesulfonate [cytosol] + phosphate [cytosol]
   Genes: (BN899_RS16750 or BN899_RS13895) and unknown genes

74. Mercury (Hg+2) ABC transporter
   ATP [cytosol] + H2O [cytosol] + Hg2+ [cytosol] => ADP [cytosol] + H+ [cytosol] + Hg2+ [extracellular space] + phosphate [cytosol]
   Genes: BN899_RS08680 or BN899_RS06165 or BN899_RS11975 or BN899_RS13815

75. L-histidine reversible transport via proton symport
   H+ [extracellular space] + L-histidine [extracellular space] <=> H+ [cytosol] + L-histidine [cytosol]

76. Hypoxanthine Transport
   Hypoxanthine [extracellular space] <=> Hypoxanthine [cytosol]
   Genes: BN899_RS15710 or BN899_RS16395

77. L-isoleucine reversible transport via proton symport
   H+ [extracellular space] + L-isoleucine [extracellular space] <=> H+ [cytosol] + L-isoleucine [cytosol]
   Genes: BN899_RS06410 or BN899_RS01675 or BN899_RS02870

78. Indole transport via proton symport, reversible
   H+ [extracellular space] + Indole [extracellular space] <=> H+ [cytosol] + Indole [cytosol]

79. isethionate transport via ABC system
   ATP [cytosol] + H2O [cytosol] + Isethionic acid [extracellular space] => ADP [cytosol] + H+ [cytosol] + Isethionic acid [cytosol] + phosphate [cytosol]
   Genes: (BN899_RS13895 or BN899_RS16750) and unknown genes

80. Lactose transport via PEP:Pyr PTS, EC 2.8.3.1
   Lactose [extracellular space] + Phosphoenolpyruvate [cytosol] => Lactose 6-phosphate [cytosol] + Pyruvate [cytosol]
   Genes: BN899_RS04440 or BN899_RS04435 or BN899_RS04440

81. L-cysteate transport via ABC system
   L-cysteate(1-) [extracellular space] + ATP [cytosol] + H2O [cytosol] => L-cysteate(1-) [cytosol] + ADP [cytosol] + H+ [cytosol] + phosphate [cytosol]
   Genes: unknown genes and (BN899_RS13895 or BN899_RS16750)

82. L-leucine reversible transport via proton symport
   H+ [extracellular space] + L-leucine [extracellular space] <=> H+ [cytosol] + L-leucine [cytosol]
   Genes: BN899_RS01675 or BN899_RS02870 or BN899_RS06410

83. L-lysine reversible transport via proton symport
   H+ [extracellular space] + L-lysine [extracellular space] <=> H+ [cytosol] + L-lysine [cytosol]
   Genes: BN899_RS09500

84. L-Lactate Reversible Transport via Proton Symport
   H+ [extracellular space] + L-lactate [extracellular space] <=> H+ [cytosol] + L-lactate [cytosol]
   Genes: BN899_RS02740

85. maltohexaose transport via ABC system
   ATP [cytosol] + H2O [cytosol] + Maltohexaose [extracellular space] => ADP [cytosol] + H+ [cytosol] + Maltohexaose [cytosol] + phosphate [cytosol]
   Genes: (BN899_RS05845 or BN899_RS04300) or (BN899_RS04305 or BN899_RS05850) or (BN899_RS04320 or BN899_RS05840)

86. Maltotriose transport via ABC system, EC 3.6.3
   ATP [cytosol] + H2O [cytosol] + maltotriose [extracellular space] => ADP [cytosol] + H+ [cytosol] + maltotriose [cytosol] + phosphate [cytosol]
   Genes: (BN899_RS04320 or BN899_RS05840) and (BN899_RS05850 or BN899_RS04305) and unknown gene and (BN899_RS04300 or BN899_RS05845)

87. maltose transport via ABC system, EC 3.6.3.19
   ATP [cytosol] + H2O [cytosol] + Maltose [extracellular space] => ADP [cytosol] + H+ [cytosol] + Maltose [cytosol] + phosphate [cytosol]
   Genes: ((BN899_RS11680 or BN899_RS13175 or BN899_RS03905) and BN899_RS11685 and (BN899_RS13180 or BN899_RS03910 or BN899_RS11690)) or BN899_RS10445 or ((BN899_RS04300 or BN899_RS05845) and (BN899_RS05840 or BN899_RS04320) and (BN899_RS04305 or BN899_RS05850))

88. maltose transport via PEP:Pyr PTS
   Maltose [extracellular space] + Phosphoenolpyruvate [cytosol] => Maltose 6-phosphate [cytosol] + Pyruvate [cytosol]
   Genes: BN899_RS00525 and BN899_RS03935 and unknown gene and BN899_RS03935

89. D-mannose transport via PEP:Pyr PTS
   D-Mannose [extracellular space] + Phosphoenolpyruvate [cytosol] => D-Mannose 6-phosphate [cytosol] + Pyruvate [cytosol]
   Genes: BN899_RS00525 and unknown gene and BN899_RS14185 and unknown genes

90. L-methionyl-L-alanine transport via ABC system
   ATP [cytosol] + H2O [cytosol] + L-methionyl-L-alanine [extracellular space] => ADP [cytosol] + H+ [cytosol] + L-methionyl-L-alanine [cytosol] + phosphate [cytosol]
   Genes: BN899_RS12595 or BN899_RS12605 or BN899_RS12600 or BN899_RS08640 or BN899_RS12620

91. D-methionine transport via ABC system
   ATP [cytosol] + H2O [cytosol] + D-Methionine [extracellular space] => ADP [cytosol] + H+ [cytosol] + D-Methionine [cytosol] + phosphate [cytosol]
   Genes: (BN899_RS10025 or BN899_RS09310) and unknown gene and (BN899_RS10020 or BN899_RS09305)

92. L-methionine S-oxide transport via ABC system
   ATP [cytosol] + H2O [cytosol] + L-Methionine Sulfoxide [extracellular space] => ADP [cytosol] + H+ [cytosol] + L-Methionine Sulfoxide [cytosol] + phosphate [cytosol]
   Genes: (BN899_RS10025 or BN899_RS09310) and unknown gene and (BN899_RS09305 or BN899_RS10020)

93. L-methionine R-oxide transport via ABC system
   ATP [cytosol] + H2O [cytosol] + L-methionine-R-sulfoxide [extracellular space] => ADP [cytosol] + H+ [cytosol] + L-methionine-R-sulfoxide [cytosol] + phosphate [cytosol]
   Genes: (BN899_RS09305 or BN899_RS10020) and (BN899_RS09310 or BN899_RS10025) and unknown gene

94. L-methionine transport via ABC system
   ATP [cytosol] + H2O [cytosol] + L-methionine [extracellular space] => ADP [cytosol] + H+ [cytosol] + L-methionine [cytosol] + phosphate [cytosol]
   Genes: (BN899_RS09305 or BN899_RS10020) and unknown gene and (BN899_RS09310 or BN899_RS10025)

95. Menaquinone secretion (menaquinone 7)
   Menaquinone 7 [extracellular space] => Menaquinone 7 [cytosol]

96. mannitol transport via PEP:Pyr PTS
   D-Mannitol [extracellular space] + Phosphoenolpyruvate [cytosol] => D-Mannitol 1-phosphate [cytosol] + Pyruvate [cytosol]
   Genes: unknown genes and BN899_RS00525 and unknown genes

97. manganese transport in via proton symport
   H+ [extracellular space] + Mn2+ [extracellular space] => H+ [cytosol] + Mn2+ [cytosol]

98. MOPS transport via ABC system
   ATP [cytosol] + H2O [cytosol] + 3-(n-Morpholino)Propanesulfonic Acid [extracellular space] => ADP [cytosol] + H+ [cytosol] + 3-(n-Morpholino)Propanesulfonic Acid [cytosol] + phosphate [cytosol]
   Genes: unknown genes and (BN899_RS16750 or BN899_RS13895)

99. methanesulfonate transport via ABC system (periplasm)
   ATP [cytosol] + H2O [cytosol] + methanesulfonate [extracellular space] => ADP [cytosol] + H+ [cytosol] + methanesulfonate [cytosol] + phosphate [cytosol]
   Genes: unknown gene and (BN899_RS13895 or BN899_RS16750) and unknown gene

100. Sodium Proton Antiporter (H:Na Is 1:1)
   H+ [extracellular space] + Sodium [cytosol] <=> H+ [cytosol] + Sodium [extracellular space]
   Genes: BN899_RS04665 or BN899_RS10405 or ((BN899_RS14115 or BN899_RS03705 or BN899_RS00740 or BN899_RS13440 or BN899_RS08725 or BN899_RS06605) and BN899_RS10405)

101. Transport of Ammonium ion, EC 3.2.1.18
   Ammonium [extracellular space] <=> Ammonium [cytosol]

102. NMN permease
   NMN [extracellular space] => NMN [cytosol]
   Genes: BN899_RS10170

103. O2 transport in via diffusion
   O2 [extracellular space] => O2 [cytosol]

104. Lead (Pb+2) ABC transporter
   ATP [cytosol] + H2O [cytosol] + Lead [cytosol] => ADP [cytosol] + H+ [cytosol] + Lead [extracellular space] + phosphate [cytosol]
   Genes: BN899_RS06165 or BN899_RS11975 or BN899_RS13815 or BN899_RS08680

105. L-phenylalanine reversible transport via proton symport
   H+ [extracellular space] + L-phenylalanine [extracellular space] <=> H+ [cytosol] + L-phenylalanine [cytosol]

106. phosphate transport via ABC system, EC 3.6.3.27
   ATP [cytosol] + H2O [cytosol] + phosphate [extracellular space] => ADP [cytosol] + H+ [cytosol] + 2 phosphate [cytosol]
   Genes: BN899_RS12890 and BN899_RS12885 and BN899_RS12900 and BN899_RS12895

107. PIt7ir
   3 Sodium [extracellular space] + phosphate [extracellular space] => 3 Sodium [cytosol] + phosphate [cytosol]
   Genes: BN899_RS12840 or BN899_RS10210 or BN899_RS09495 or BN899_RS04235

108. Pantothenate sodium symporter
   Sodium [extracellular space] + (R)-Pantothenate [extracellular space] => Sodium [cytosol] + (R)-Pantothenate [cytosol]
   Genes: BN899_RS09560

109. L-proline transport via ABC system
   ATP [cytosol] + H2O [cytosol] + L-proline [extracellular space] => ADP [cytosol] + H+ [cytosol] + phosphate [cytosol] + L-proline [cytosol]
   Genes: BN899_RS08655

110. Putrescine-ABC transport, EC 3.6.3.31
   ATP [cytosol] + H2O [cytosol] + Putrescine [extracellular space] => ADP [cytosol] + H+ [cytosol] + phosphate [cytosol] + Putrescine [cytosol]
   Genes: unknown gene and (BN899_RS13925 or BN899_RS16610) and (BN899_RS13920 or BN899_RS16615) and unknown gene and BN899_RS16620 and unknown gene and (BN899_RS15730 or BN899_RS13935 or BN899_RS16605)

111. riboflavin transport in via proton symport reversible
   H+ [extracellular space] + Riboflavin [extracellular space] <=> H+ [cytosol] + Riboflavin [cytosol]
   Genes: BN899_RS10930

112. salicin transport via PEP:Pyr PTS
   Phosphoenolpyruvate [cytosol] + Salicin [extracellular space] => Pyruvate [cytosol] + Salicin 6-phosphate [cytosol]
   Genes: (BN899_RS13805 or BN899_RS04610) and (BN899_RS04610 or BN899_RS13805) and (BN899_RS04610 or BN899_RS13805) and BN899_RS00525 and unknown gene

113. D sorbitol transport via PEPPyr PTS
   Phosphoenolpyruvate [cytosol] + D-glucitol [extracellular space] => Pyruvate [cytosol] + D-Sorbitol 6-phosphate [cytosol]
   Genes: BN899_RS00525 and unknown genes

114. sulfate transport in via proton symport
   H+ [extracellular space] + sulfate [extracellular space] <=> H+ [cytosol] + sulfate [cytosol]
   Genes: BN899_RS14445

115. spermidine transport via ABC system, EC 3.6.3.31
   ATP [cytosol] + H2O [cytosol] + Spermidine [extracellular space] => ADP [cytosol] + H+ [cytosol] + phosphate [cytosol] + Spermidine [cytosol]
   Genes: BN899_RS16620 and (BN899_RS13935 or BN899_RS15730 or BN899_RS16605) and unknown genes and (BN899_RS13920 or BN899_RS16615) and unknown gene and (BN899_RS16610 or BN899_RS13925)

116. succinate transport via proton symport
   H+ [extracellular space] + Succinate [extracellular space] <=> H+ [cytosol] + Succinate [cytosol]

117. sucrose transport via PEP:Pyr PTS, EC 2.7.1.69
   Phosphoenolpyruvate [cytosol] + Sucrose [extracellular space] => Pyruvate [cytosol] + Sucrose 6-phosphate [cytosol]
   Genes: BN899_RS01285 and BN899_RS00525 and BN899_RS01285 and unknown gene

118. sulfoacetate transport via ABC system
   ATP [cytosol] + H2O [cytosol] + sulfoacetate [extracellular space] => ADP [cytosol] + H+ [cytosol] + phosphate [cytosol] + sulfoacetate [cytosol]
   Genes: unknown gene and (BN899_RS13895 or BN899_RS16750) and unknown gene

119. taurine transport via ABC system, EC 3.6.3.36
   ATP [cytosol] + H2O [cytosol] + Taurine [extracellular space] => ADP [cytosol] + H+ [cytosol] + phosphate [cytosol] + Taurine [cytosol]
   Genes: unknown gene and (BN899_RS13895 or BN899_RS16750) and unknown gene

120. Thiamine Transport in via Proton Antiport
   H+ [cytosol] + Thiamin [extracellular space] <=> H+ [extracellular space] + Thiamin [cytosol]

121. trehalose transport via PEP:Pyr PTS, EC 2.7.1.69
   Phosphoenolpyruvate [cytosol] + Trehalose [extracellular space] => Pyruvate [cytosol] + alpha,alpha-Trehalose 6-phosphate [cytosol]
   Genes: BN899_RS00525 and unknown genes

122. L-tryptophan reversible transport via proton symport
   H+ [extracellular space] + L-tryptophan [extracellular space] <=> H+ [cytosol] + L-tryptophan [cytosol]
   Genes: BN899_RS10515

123. L-tyrosine reversible transport via proton symport
   H+ [extracellular space] + L-tyrosine [extracellular space] <=> H+ [cytosol] + L-tyrosine [cytosol]

124. uracil transport in via proton symport reversible
   H+ [extracellular space] + uracil [extracellular space] <=> H+ [cytosol] + uracil [cytosol]
   Genes: BN899_RS01060

125. L-valine reversible transport via proton symport
   H+ [extracellular space] + L-valine [extracellular space] <=> H+ [cytosol] + L-valine [cytosol]
   Genes: BN899_RS06410 or BN899_RS01675 or BN899_RS02870

126. Major Facilitator (Mfs) Tcdb:2.A.18.6.3
   L-glutamate [extracellular space] + Sodium [extracellular space] => L-glutamate [cytosol] + Sodium [cytosol]
   Genes: (BN899_RS02790 or BN899_RS11185 or BN899_RS00545 or BN899_RS08910 or BN899_RS05255 or BN899_RS16945) or BN899_RS10150

127. Major Facilitator(MFS) TCDB:2.A.1.14.6
   Chloride [extracellular space] <=> Chloride [cytosol]
   Genes: BN899_RS14635

128. Copper transport via ABC system, EC 3.6.3.4
   ATP [cytosol] + Cu2+ [extracellular space] + H2O [cytosol] => ADP [cytosol] + Cu2+ [cytosol] + H+ [cytosol] + phosphate [cytosol]
   Genes: BN899_RS08680 or BN899_RS06165 or BN899_RS11975 or BN899_RS13815

129. Copper export via ATPase, EC 3.6.3, 3.6.3.4
   ATP [cytosol] + Cu2+ [cytosol] + H2O [cytosol] => ADP [cytosol] + Cu2+ [extracellular space] + H+ [cytosol] + phosphate [cytosol]
   Genes: BN899_RS06165 or BN899_RS13815 or BN899_RS11975 or BN899_RS08680

130. potassium transport via uniport reversible (facilitated diffusion)
   potassium [extracellular space] <=> potassium [cytosol]

131. potassium proton antiporter irreversible
   H+ [extracellular space] + potassium [cytosol] => H+ [cytosol] + potassium [extracellular space]
   Genes: (BN899_RS15090 or BN899_RS14875 or BN899_RS10815) or (BN899_RS14870 or BN899_RS10820 or BN899_RS15100)

132. Zinc transport out via antiport
   H+ [extracellular space] + potassium [extracellular space] + Zinc [cytosol] <=> H+ [cytosol] + potassium [cytosol] + Zinc [extracellular space]

133. magnesium transport via ABC system, EC 3.6.3.2
   ATP [cytosol] + H2O [cytosol] + magnesium [extracellular space] => ADP [cytosol] + H+ [cytosol] + magnesium [cytosol] + phosphate [cytosol]

134. magnesium transport in/out via permease (no H+)
   magnesium [cytosol] <=> magnesium [extracellular space]
   Genes: BN899_RS06720

135. D-ribose transport out via ABC system
   ATP [cytosol] + H2O [cytosol] + D-ribose [cytosol] => ADP [cytosol] + H+ [cytosol] + phosphate [cytosol] + D-ribose [extracellular space]
   Genes: (BN899_RS05515 or BN899_RS05220) and (BN899_RS05215 or BN899_RS05510) and (BN899_RS05525 or BN899_RS05230) and (BN899_RS05520 or BN899_RS05225)

136. D-ribose transport via ABC system, EC 3.6.3.17
   ATP [cytosol] + H2O [cytosol] + D-ribose [extracellular space] => ADP [cytosol] + H+ [cytosol] + phosphate [cytosol] + D-ribose [cytosol]
   Genes: (BN899_RS05230 or BN899_RS05525) and (BN899_RS05520 or BN899_RS05225) and (BN899_RS05220 or BN899_RS05515) and (BN899_RS05215 or BN899_RS05510)

Genes: BN899_RS15035, BN899_RS00525, BN899_RS13810, BN899_RS02045, BN899_RS00970, BN899_RS13750, BN899_RS09840, BN899_RS00965, BN899_RS09845, BN899_RS17015, BN899_RS09850, BN899_RS17020, BN899_RS12595, BN899_RS12605, BN899_RS12600, BN899_RS08640, BN899_RS12620, BN899_RS10330, BN899_RS10335, BN899_RS04610, BN899_RS13805, BN899_RS03910, BN899_RS13180, BN899_RS11690, BN899_RS13175, BN899_RS11680, BN899_RS03905, BN899_RS11685, BN899_RS10445, BN899_RS00715, BN899_RS10340, BN899_RS10205, BN899_RS16750, BN899_RS13895, BN899_RS08680, BN899_RS06165, BN899_RS11975, BN899_RS13815, BN899_RS02900, BN899_RS04340, BN899_RS16705, BN899_RS16715, BN899_RS04360, BN899_RS02885, BN899_RS04345, BN899_RS02895, BN899_RS01865, BN899_RS06720, BN899_RS03880, BN899_RS04770, BN899_RS05225, BN899_RS05520, BN899_RS05525, BN899_RS05230, BN899_RS05510, BN899_RS05215, BN899_RS05220, BN899_RS05515, BN899_RS07200, BN899_RS12855, BN899_RS09770, BN899_RS04725, BN899_RS12275, BN899_RS12280, BN899_RS12270, BN899_RS12265, BN899_RS13735, BN899_RS13745, BN899_RS13740, BN899_RS12660, BN899_RS12655, BN899_RS03825, BN899_RS04140, BN899_RS13355, BN899_RS03420, BN899_RS03425, BN899_RS03430, BN899_RS00655, BN899_RS03935, BN899_RS16945, BN899_RS11185, BN899_RS00545, BN899_RS02790, BN899_RS08655, BN899_RS13265, BN899_RS06040, BN899_RS06990, BN899_RS07085, BN899_RS15710, BN899_RS16395, BN899_RS06410, BN899_RS01675, BN899_RS02870, BN899_RS15090, BN899_RS14875, BN899_RS10815, BN899_RS14870, BN899_RS10820, BN899_RS15100, BN899_RS04440, BN899_RS04435, BN899_RS09500, BN899_RS02740, BN899_RS05845, BN899_RS04300, BN899_RS04305, BN899_RS05850, BN899_RS04320, BN899_RS05840, BN899_RS14185, BN899_RS10025, BN899_RS09310, BN899_RS10020, BN899_RS09305, BN899_RS04665, BN899_RS10405, BN899_RS14115, BN899_RS03705, BN899_RS00740, BN899_RS13440, BN899_RS08725, BN899_RS06605, BN899_RS10170, BN899_RS12890, BN899_RS12885, BN899_RS12900, BN899_RS12895, BN899_RS12840, BN899_RS10210, BN899_RS09495, BN899_RS04235, BN899_RS09560, BN899_RS13925, BN899_RS16610, BN899_RS13920, BN899_RS16615, BN899_RS16620, BN899_RS15730, BN899_RS13935, BN899_RS16605, BN899_RS10930, BN899_RS14445, BN899_RS01285, BN899_RS10515, BN899_RS01060, BN899_RS08910, BN899_RS05255, BN899_RS10150, BN899_RS15555, BN899_RS10955, BN899_RS00265, BN899_RS14635

Subsystem: Transport, extracellular